A KEGG organism pathway
Organism: Zoogloeaceae bacteirum Par-f-2 (Prokaryotes > Bacteria > Betaproteobacteria > unclassified Zoogloeaceae)
Projected from a reference pathway through KEGG orthologs, so not all of it need apply to this organism.

Reactions
- 3-Oxo-OPC8-CoA => OPC6-CoA. OPC6-CoA + Acetyl-CoA <=> CoA + 3-Oxo-OPC8-CoA (R07891, EC 2.3.1.16). Catalysed by acetyl-CoA acyltransferase: C3497_00190.
- 3-Oxo-OPC6-CoA => OPC4-CoA. OPC4-CoA + Acetyl-CoA <=> CoA + 3-Oxo-OPC6-CoA (R07895, EC 2.3.1.16). Catalysed by acetyl-CoA acyltransferase: C3497_00190.
- 3-Oxo-OPC4-CoA => (+)-7-Isojasmonic acid CoA. (+)-7-Isojasmonic acid CoA + Acetyl-CoA <=> CoA + 3-Oxo-OPC4-CoA (R07899, EC 2.3.1.16). Catalysed by acetyl-CoA acyltransferase: C3497_00190.

This pathway is alpha-Linolenic acid metabolism - Zoogloeaceae bacteirum Par-f-2.
KEGG pathway zpa00592
Class: Metabolism > Lipid metabolism
